A KEGG organism pathway
Organism: Vulgatibacter incomptus (Prokaryotes > Bacteria > Myxococcota > Vulgatibacter)
Genes are placed on KEGG's reference pathway by orthology. The organism may not use every step.

Reactions:
* 5-Oxopentanoate <=> Glutarate. 5-Oxopentanoate + NAD+ + H2O <=> Glutarate + NADH + H+ (R02401, EC 1.2.1.20). Catalysed by succinate-semialdehyde dehydrogenase / glutarate-semialdehyde dehydrogenase: AKJ08_1808, AKJ08_3009.
* Glutaryl-CoA => Crotonoyl-CoA. Glutaryl-CoA + Electron-transferring flavoprotein <=> Crotonoyl-CoA + Reduced electron-transferring flavoprotein + CO2 (R02488, EC 1.3.8.6). Catalysed by glutaryl-CoA dehydrogenase: AKJ08_2651.
* Crotonoyl-CoA => (S)-3-Hydroxybutanoyl-CoA. (S)-3-Hydroxybutanoyl-CoA <=> Crotonoyl-CoA + H2O (R03026, EC 4.2.1.17). Catalysed by 3-hydroxyacyl-CoA dehydrogenase / enoyl-CoA hydratase / 3-hydroxybutyryl-CoA epimerase: AKJ08_2751.
* (S)-3-Hydroxybutanoyl-CoA <=> Acetoacetyl-CoA. (S)-3-Hydroxybutanoyl-CoA + NAD+ <=> Acetoacetyl-CoA + NADH + H+ (R01975, EC 1.1.1.35). Catalysed by 3-hydroxyacyl-CoA dehydrogenase / enoyl-CoA hydratase / 3-hydroxybutyryl-CoA epimerase: AKJ08_2751.
* Acetoacetyl-CoA => Acetyl-CoA. 2 Acetyl-CoA <=> CoA + Acetoacetyl-CoA (R00238, EC 2.3.1.9). Catalysed by acetyl-CoA C-acetyltransferase: AKJ08_1204.
* [Dihydrolipoyllysine-residue succinyltransferase] S-glutaryldihydrolipoyllysine => Glutaryl-CoA. Glutaryl-CoA + Enzyme N6-(dihydrolipoyl)lysine <=> CoA + [Dihydrolipoyllysine-residue succinyltransferase] S-glutaryldihydrolipoyllysine (R02571, EC 2.3.1.61). Catalysed by 2-oxoglutarate dehydrogenase E2 component (dihydrolipoamide succinyltransferase): AKJ08_0646.
* Enzyme N6-(dihydrolipoyl)lysine => Enzyme N6-(lipoyl)lysine. Enzyme N6-(dihydrolipoyl)lysine + NAD+ <=> Enzyme N6-(lipoyl)lysine + NADH + H+ (R07618, EC 1.8.1.4). Catalysed by dihydrolipoyl dehydrogenase: AKJ08_0647, AKJ08_2124.
* L-Lysine <=> (3S)-3,6-Diaminohexanoate (R00461, EC 5.4.3.2). Catalysed by lysine 2,3-aminomutase: AKJ08_1096, AKJ08_1097.
* (3S)-3,6-Diaminohexanoate <=> (3S,5S)-3,5-Diaminohexanoate (R03275, EC 5.4.3.3). Catalysed by beta-lysine 5,6-aminomutase alpha subunit: AKJ08_2039; beta-lysine 5,6-aminomutase beta subunit: AKJ08_2038.
* (3S,5S)-3,5-Diaminohexanoate <=> (S)-5-Amino-3-oxohexanoic acid. (3S,5S)-3,5-Diaminohexanoate + H2O + NAD+ <=> (S)-5-Amino-3-oxohexanoic acid + Ammonia + NADH + H+ (R03349, EC 1.4.1.11). Catalysed by L-erythro-3,5-diaminohexanoate dehydrogenase: AKJ08_2044.
* (S)-5-Amino-3-oxohexanoic acid => Acetoacetate + L-3-Aminobutyryl-CoA. (S)-5-Amino-3-oxohexanoic acid + Acetyl-CoA <=> L-3-Aminobutyryl-CoA + Acetoacetate (R10564, EC 2.3.1.247). Catalysed by 3-keto-5-aminohexanoate cleavage enzyme: AKJ08_2025.
* L-3-Aminobutyryl-CoA => Crotonoyl-CoA. L-3-Aminobutyryl-CoA <=> Crotonoyl-CoA + Ammonia (R03030, EC 4.3.1.14). Catalysed by 3-aminobutyryl-CoA ammonia-lyase: AKJ08_2030.
* D-Lysine <=> (2R,5S)-2,5-Diaminohexanoate (R02852, EC 5.4.3.3). Catalysed by beta-lysine 5,6-aminomutase alpha subunit: AKJ08_2039; beta-lysine 5,6-aminomutase beta subunit: AKJ08_2038.
* 4-Trimethylammoniobutanal => 4-Trimethylammoniobutanoate. 4-Trimethylammoniobutanal + NAD+ + H2O <=> 4-Trimethylammoniobutanoate + NADH + H+ (R03283, EC 1.2.1.3). Catalysed by aldehyde dehydrogenase (NAD+): AKJ08_0456.

The pathway described above: Lysine degradation - Vulgatibacter incomptus
KEGG pathway vin00310
Class: Metabolism > Amino acid metabolism
